Selenocysteinyl-tRNA(Sec) biosynthesis in Allochromatium vinosum DSM 180

Class: Aminoacyl-tRNA biosynthesis. Proteins placed by automatic annotation (unreviewed entries).

Sub-pathway: L-seryl-tRNA(Sec) from L-serine and tRNA(Sec)
Step 1 of 1: serine--tRNA ligase (EC 6.1.1.11). Genes: serS (Alvin_1616, D3RTN9)
  tRNA(Ser) + L-serine + ATP = L-seryl-tRNA(Ser) + AMP + diphosphate + H(+) [RHEA:12292]
  tRNA(Sec) + L-serine + ATP = L-seryl-tRNA(Sec) + AMP + diphosphate + H(+) [RHEA:42580]

Sub-pathway: selenocysteinyl-tRNA(Sec) from L-seryl-tRNA(Sec) (bacterial route)
Step 1 of 1: L-seryl-tRNA(Sec) selenium transferase (EC 2.9.1.1). Genes: selA (Alvin_1391, D3RT17)
  L-seryl-tRNA(Sec) + selenophosphate + H(+) = L-selenocysteinyl-tRNA(Sec) + phosphate [RHEA:22728]
